A KEGG organism pathway
Organism: Bradyrhizobium elkanii (Prokaryotes > Bacteria > Alphaproteobacteria > Bradyrhizobium)
Genes are placed on KEGG's reference pathway by orthology. The organism may not use every step.

[Reactions]
L-Methionine => S-Adenosyl-L-methionine. Orthophosphate + Diphosphate + S-Adenosyl-L-methionine <=> ATP + L-Methionine + H2O (R00177, EC 2.5.1.6). Catalysed by S-adenosylmethionine synthetase: metK (BE61_40740), BE61_56700.
cis-beta-D-Glucosyl-2-hydroxycinnamate => cis-2-Hydroxycinnamate. cis-beta-D-Glucosyl-2-hydroxycinnamate + H2O <=> cis-2-Hydroxycinnamate + D-Glucose (R04998, EC 3.2.1.21). Catalysed by beta-glucosidase: bglB (BE61_32180), bgl (BE61_84810).
3-Dehydroshikimate => 3,5-Dehydroshikimate. 3-Dehydroshikimate + NADP+ <=> 3,5-Dehydroshikimate + NADPH + H+ (R12885, EC 1.1.1.25). Catalysed by shikimate dehydrogenase: aroE (BE61_24440).

Name of this pathway: Biosynthesis of various plant secondary metabolites - Bradyrhizobium elkanii
KEGG pathway bel00999
Class: Metabolism > Biosynthesis of other secondary metabolites
